Biotin metabolism - Eikenella exigua
KEGG pathway eex00780
Organism: Eikenella exigua (Prokaryotes > Bacteria > Betaproteobacteria > Eikenella)
Derived from the reference map by orthology, which does not show that the pathway is active here.
Class: Metabolism > Metabolism of cofactors and vitamins

Biotin (vitamin H or vitamin B7) is the essential cofactor of biotin-dependent carboxylases, such as pyruvate carboxylase and acetyl-CoA carboxylase. Mammals cannot synthesize biotin, while in bacteria, fungi, and plants it is synthesized from pimelate thioester through different pathways. In E. coli and many organisms, pimelate thioester is derived from malonyl-ACP. The pathway starts with the methylation to malonyl-ACP methyl ester, followed by the fatty acid chain elongation cycle to form pimeloyl-ACP methyl ester, which is then demethylated to form pimeloyl-ACP. Pimeloyl-ACP is converted to biotin through the final four steps in the biotin bicyclic ring assembly, which are conserved among biotin-producing organisms. In B. subtilis, biotin is derived from pimeloyl-ACP formed by oxidative cleavage of long-chain acyl-ACPs. Some bacteria synthesize biotin from pimeloyl-CoA derived from pimelate. Biotin is covalently attached to biotin-dependent carboxylase by biotin protein ligase, also known as holocarboxylase synthase in mammals, to form an active holocarboxylase. After degradation of the biotinylated carboxylase into biocytin, it is further degraded by biotinidase to release free biotin, which is recycled in holocarboxylase synthesis. Biotin is catabolized by beta-oxidation of the valeric acid side chain or oxidation of sulfur in the heterocyclic ring.

Pimeloyl-ACP biosynthesis, BioC-BioH pathway, malonyl-ACP => pimeloyl-ACP (module M00572, partly present)
1. Malonyl-[acyl-carrier protein] => Malonyl-[acp] methyl ester. Reaction R09543. No gene is listed for this step.
2. Malonyl-[acp] methyl ester => 3-Ketoglutaryl-[acp] methyl ester. Malonyl-[acp] methyl ester + Malonyl-[acyl-carrier protein] <=> 3-Ketoglutaryl-[acp] methyl ester + CO2 + Acyl-carrier protein (R10115, EC 2.3.1.179, 2.3.1.41). Catalysed by 3-oxoacyl-[acyl-carrier-protein] synthase I: EZJ17_07685, EZJ17_08725, fabB (EZJ17_09140); 3-oxoacyl-[acyl-carrier-protein] synthase II: fabF (EZJ17_02375), EZJ17_08760.
3. 3-Ketoglutaryl-[acp] methyl ester => 3-Hydroxyglutaryl-[acp] methyl ester. 3-Ketoglutaryl-[acp] methyl ester + NADPH + H+ <=> 3-Hydroxyglutaryl-[acp] methyl ester + NADP+ (R10116, EC 1.1.1.100). Catalysed by 3-oxoacyl-[acyl-carrier protein] reductase: fabG (EZJ17_03305), fabG (EZJ17_08755).
4. 3-Hydroxyglutaryl-[acp] methyl ester => Enoylglutaryl-[acp] methyl ester. 3-Hydroxyglutaryl-[acp] methyl ester <=> Enoylglutaryl-[acp] methyl ester + H2O (R10117, EC 4.2.1.59). Catalysed by 3-hydroxyacyl-[acyl-carrier-protein] dehydratase: fabZ (EZJ17_00890).
5. Enoylglutaryl-[acp] methyl ester => Glutaryl-[acp] methyl ester. Enoylglutaryl-[acp] methyl ester + NADPH + H+ <=> Glutaryl-[acp] methyl ester + NADP+ (R10118, EC 1.3.1.10). Catalysed by enoyl-[acyl-carrier protein] reductase I: fabI (EZJ17_05000).
6. Glutaryl-[acp] methyl ester => 3-Ketopimeloyl-[acp] methyl ester. Glutaryl-[acp] methyl ester + Malonyl-[acyl-carrier protein] <=> 3-Ketopimeloyl-[acp] methyl ester + CO2 + Acyl-carrier protein (R10119, EC 2.3.1.179, 2.3.1.41). Catalysed by 3-oxoacyl-[acyl-carrier-protein] synthase I: EZJ17_07685, EZJ17_08725, fabB; 3-oxoacyl-[acyl-carrier-protein] synthase II: fabF, EZJ17_08760.
7. 3-Ketopimeloyl-[acp] methyl ester => 3-Hydroxypimeloyl-[acp] methyl ester. 3-Ketopimeloyl-[acp] methyl ester + NADPH + H+ <=> 3-Hydroxypimeloyl-[acp] methyl ester + NADP+ (R10120, EC 1.1.1.100). Catalysed by 3-oxoacyl-[acyl-carrier protein] reductase: fabG.
8. 3-Hydroxypimeloyl-[acp] methyl ester => Enoylpimeloyl-[acp] methyl ester. 3-Hydroxypimeloyl-[acp] methyl ester <=> Enoylpimeloyl-[acp] methyl ester + H2O (R10121, EC 4.2.1.59). Catalysed by 3-hydroxyacyl-[acyl-carrier-protein] dehydratase: fabZ.
9. Enoylpimeloyl-[acp] methyl ester => Pimeloyl-[acyl-carrier protein] methyl ester. Enoylpimeloyl-[acp] methyl ester + NADPH + H+ <=> Pimeloyl-[acyl-carrier protein] methyl ester + NADP+ (R10122, EC 1.3.1.10). Catalysed by enoyl-[acyl-carrier protein] reductase I: fabI.
10. Pimeloyl-[acyl-carrier protein] methyl ester => Pimeloyl-[acyl-carrier protein]. Pimeloyl-[acyl-carrier protein] methyl ester + H2O <=> Pimeloyl-[acyl-carrier protein] + Methanol (R09725, EC 3.1.1.85). Catalysed by pimeloyl-[acyl-carrier protein] methyl ester esterase: bioH (EZJ17_05145).

Biotin biosynthesis, pimeloyl-ACP/CoA => biotin (module M00123, partly present)
1. Pimeloyl-[acyl-carrier protein] => 8-Amino-7-oxononanoate. Reaction R10124. No gene is listed for this step.
2. New starting compound: Pimeloyl-CoA => 8-Amino-7-oxononanoate. Reaction R03210. No gene is listed for this step.
3. 8-Amino-7-oxononanoate => 7,8-Diaminononanoate. S-Adenosyl-L-methionine + 8-Amino-7-oxononanoate <=> S-Adenosyl-4-methylthio-2-oxobutanoate + 7,8-Diaminononanoate (R03231, EC 2.6.1.62). Catalysed by adenosylmethionine---8-amino-7-oxononanoate aminotransferase: EZJ17_04385.
4. 7,8-Diaminononanoate => Dethiobiotin. ATP + 7,8-Diaminononanoate + CO2 <=> ADP + Orthophosphate + Dethiobiotin (R03182, EC 6.3.3.3). Catalysed by dethiobiotin synthetase: bioD (EZJ17_04390).
5. Dethiobiotin => Biotin. Dethiobiotin + Sulfur donor + 2 S-Adenosyl-L-methionine + 2 e- + 2 H+ <=> Biotin + 2 L-Methionine + 2 5'-Deoxyadenosine (R01078, EC 2.8.1.6). Catalysed by biotin synthase: bioB (EZJ17_00505).

Further reactions
8-Amino-7-(carboxyamino)nonanoate => Dethiobiotin. 8-Amino-7-(carboxyamino)nonanoate + ATP <=> Dethiobiotin + ADP + Orthophosphate (R12934, EC 6.3.3.3). Catalysed by dethiobiotin synthetase: bioD.
Biotin => Biotinyl-5'-AMP. ATP + Biotin <=> Diphosphate + Biotinyl-5'-AMP (R01074, EC 6.3.4.15). Catalysed by biotin---[acetyl-CoA-carboxylase] ligase / type III pantothenate kinase: EZJ17_00220.
Biotinyl-5'-AMP => Holo-[carboxylase]. Biotinyl-5'-AMP + Apo-[carboxylase] <=> AMP + Holo-[carboxylase] (R05145, EC 6.3.4.15). Catalysed by biotin---[acetyl-CoA-carboxylase] ligase / type III pantothenate kinase: EZJ17_00220.
